L-arginine degradation via AST pathway in Paraburkholderia steynii

Class: Amino-acid degradation. Proteins placed by automatic annotation (unreviewed entries).

Sub-pathway: L-glutamate and succinate from L-arginine
Step 2 of 5: N-succinylarginine dihydrolase (EC 3.5.3.23). Genes: astB (BZM27_30750, A0A4R0XFT1), astB (SAMN04487926_106185, A0A7Z7B4Y2)
  N(2)-succinyl-L-arginine + 2 H2O + 2 H(+) = N(2)-succinyl-L-ornithine + 2 NH4(+) + CO2 [RHEA:19533]
Step 4 of 5: succinylglutamate-semialdehyde dehydrogenase (EC 1.2.1.71). Genes: astD (SAMN04487926_106186, A0A7Z7B4Y3)
  N-succinyl-L-glutamate 5-semialdehyde + NAD(+) + H2O = N-succinyl-L-glutamate + NADH + 2 H(+) [RHEA:10812]
Step 5 of 5: succinylglutamate desuccinylase (EC 3.5.1.96). Genes: astE (SAMN04487926_106184, A0A7Z7B675)
  N-succinyl-L-glutamate + H2O = L-glutamate + succinate [RHEA:15169]
